2341083.3 (emmamglass/ProbioticsAndWomensHealth): Selenocompound metabolism
Organism: Mycobacterium innocens
8 reactions and 28 genes.
The model file names no subsystems; reactions are grouped by the subsystem or pathway that their identifiers have in BiGG, VMH, KEGG or MetaCyc, so a group may be only a fragment of its pathway.
Identifiers like spc:Sputcn32_3042 are KEGG genes, often of other species, which seem to stand in for this genome's matching genes.

- Selenate + ATP ⇌ Adenylylselenate + PPi in the cytosol. ATP:selenate adenylyltransferase (EC 2.7.7.4), encoded by spc:Sputcn32_3042 or mkn:MKAN_06510 or rpe:RPE_1761 or gsu:GSU1718 or agm:DCE93_10115 or mkn:MKAN_06515 or star:G3545_22785 or nmv:NITMOv2_0338 or mee:DA075_27050 or alus:STSP2_00020 or fpla:A4U99_03100 or rpc:RPC_4017.
- Selenite + 3 NADPH + 4 H+ ⇌ Selenide + 3 H2O + 3 NADP in the cytosol. Hydrogen selenide:NADP+ oxidoreductase (EC 1.8.1.-, 1.8.1.9), encoded by mkn:MKAN_27165 or nad:NCTC11293_04798 or mul:MUL_1479 or mkn:MKAN_14755 or ffa:FFWV33_10370 or mkn:MKAN_00030 or als:DJ013_09875 or mauu:NCTC10437_03774.
- H2O + ATP + Selenide ⇌ Selenophosphate + Phosphate + AMP + H+ in the cytosol. Selenide,Water Dikinase (EC 2.7.9.3), encoded by spot:G6548_02460 or mkn:MKAN_13205.
- L-Seryl-tRNA(Sec) + Selenophosphate ⇌ L-Selenocysteinyl-tRNA(Sec) + Phosphate + 2 H+ in the cytosol. Selenocysteine synthase (EC 2.9.1.1), encoded by mkn:MKAN_13215.
- Methylselenic acid + 2 NADPH + 3 H+ ⇌ Methaneselenol + 2 H2O + 2 NADP in the cytosol. methaneselenol:NADP+ oxidoreductase (EC 1.8.1.9), encoded by mkn:MKAN_27165 or nad:NCTC11293_04798 or mul:MUL_1479 or mkn:MKAN_14755 or ffa:FFWV33_10370 or mkn:MKAN_00030 or als:DJ013_09875 or mauu:NCTC10437_03774.
- Selenocysteine + O-Phosphorylhomoserine ⇌ Phosphate + Selenocystathionine in the cytosol. O-phosphorylhomoserine phosphate-lyase (adding selenocysteine) (EC 2.5.1.48), encoded by mkn:MKAN_08130.
- Selenocystathionine + H2O ⇌ NH3 + Pyruvate + Selenohomocysteine in the cytosol. Selenocystathionine L-homocysteine-lyase (deaminating) (EC 4.4.1.8), encoded by mkn:MKAN_04045 or tta:Theth_1508.
- 5-Methyltetrahydropteroyltri-L-glutamate + Selenohomocysteine ⇌ Tetrahydropteroyltri-L-glutamate + Selenomethionine in the cytosol. 5-methyltetrahydropteroyltri-L-glutamate:L-selenohomocysteine Se-methyltransferase (EC 2.1.1.13, 2.1.1.14), encoded by mkn:MKAN_07725 or mkn:MKAN_02325.

Genes: spc:Sputcn32_3042, mkn:MKAN_06510, rpe:RPE_1761, gsu:GSU1718, agm:DCE93_10115, mkn:MKAN_06515, star:G3545_22785, nmv:NITMOv2_0338, mee:DA075_27050, alus:STSP2_00020, fpla:A4U99_03100, rpc:RPC_4017, mkn:MKAN_04045, tta:Theth_1508, mkn:MKAN_27165, nad:NCTC11293_04798, mul:MUL_1479, mkn:MKAN_14755, ffa:FFWV33_10370, mkn:MKAN_00030, als:DJ013_09875, mauu:NCTC10437_03774, spot:G6548_02460, mkn:MKAN_13205, mkn:MKAN_13215, mkn:MKAN_08130, mkn:MKAN_07725, mkn:MKAN_02325